allMatrix (Yeast-Species-GEMs, otherchanges): Arginine and proline metabolism
Organism: Saccharomyces cerevisiae S288C
32 reactions and 19 genes.

reaction | equation | compartment | EC | gene rule | PMID
r_0145: adenosylmethionine decarboxylase | H+ + S-adenosyl-L-methionine => CO2 + S-adenosylmethioninamine | cytoplasm | 4.1.1.50 | SPE2 | -
r_1001: spermidine synthase | putrescine + S-adenosylmethioninamine => 5'-S-methyl-5'-thioadenosine + H+ + spermidine | cytoplasm | 2.5.1.16 | SPE3 | -
r_1002: spermine synthase | S-adenosylmethioninamine + spermidine => 5'-S-methyl-5'-thioadenosine + H+ + spermine | cytoplasm | 2.5.1.22 | SPE4 | -
r_0937: poylamine oxidase | H2O + oxygen + spermine => 3-aminopropanal + hydrogen peroxide + spermidine | cytoplasm | 1.5.3.17 | FMS1 | -
r_0174: aldehyde dehydrogenase (acetylaldehyde, NAD) | acetaldehyde + H2O + NAD => acetate + 2 H+ + NADH | mitochondrion | 1.2.1.5 | ALD5 | -
r_0175: aldehyde dehydrogenase (acetylaldehyde, NADP) | acetaldehyde + H2O + NADP(+) => acetate + 2 H+ + NADPH | mitochondrion | 1.2.1.5 | ALD5 | -
r_0176: aldehyde dehydrogenase (indole-3-acetaldehyde, NAD) | H2O + indol-3-ylacetaldehyde + NAD => 2 H+ + indole-3-acetate + NADH | mitochondrion | 1.2.1.5 | ALD5 | -
r_0178: aldehyde dehydrogenase (indole-3-acetaldehyde, NADP) | H2O + indol-3-ylacetaldehyde + NADP(+) => 2 H+ + indole-3-acetate + NADPH | mitochondrion | 1.2.1.5 | ALD5 | -
r_0201: Aminobutyraldehyde dehydrogenase | 4-aminobutanal + H2O + NAD => gamma-aminobutyrate + 2 H+ + NADH | mitochondrion | 1.2.1.5 | ALD5 | -
r_0206: arginase | H2O + L-arginine => ornithine + urea | cytoplasm | 3.5.3.1 | CAR1 | -
r_0817: ornithine decarboxylase | H+ + ornithine => CO2 + putrescine | cytoplasm | 4.1.1.17 | SPE1 | -
r_0819: ornithine transaminase | 2-oxoglutarate + ornithine => L-glutamate + L-glutamic 5-semialdehyde | cytoplasm | 2.6.1.13 | CAR2 | -
r_0216: aspartate transaminase | 2-oxoglutarate + L-aspartate <=> L-glutamate + oxaloacetate | cytoplasm | 2.6.1.1 | AAT2 or yHMPu5000034594_Starmera_quercuum@Seq_2191 or Xylona_heveae@Seq_4067 or AAT1 or yHMPu5000035261_Candida_ponderosae@Seq_4094 | -
r_0468: glutamate 5-kinase | ATP + L-glutamate => ADP + L-gamma-glutamyl phosphate | cytoplasm | 2.7.2.11 | PRO1 | -
r_0473: glutamate-5-semialdehyde dehydrogenase | H+ + L-gamma-glutamyl phosphate + NADPH => L-glutamic 5-semialdehyde + NADP(+) + phosphate | cytoplasm | 1.2.1.41 | PRO2 | -
r_0173: aldehyde dehydrogenase (acetaldehyde, NADP) | acetaldehyde + H2O + NADP(+) => acetate + 2 H+ + NADPH | cytoplasm | 1.2.1.4 | ALD5 | -
r_0177: aldehyde dehydrogenase (indole-3-acetaldehyde, NADP) | H2O + indol-3-ylacetaldehyde + NADP(+) => 2 H+ + indole-3-acetate + NADPH | cytoplasm | 1.2.1.4 | ALD5 | -
r_0318: cytosine deaminase | cytosine + H+ + H2O => ammonium + uracil | cytoplasm | 3.5.4.1 | FCY1 | -
r_0672: L-1-pyrroline-3-hydroxy-5-carboxylate dehydrogenase | 1-pyrroline-3-hydroxy-5-carboxylic acid + 2 H2O + NAD <=> erythro-4-hydroxy-L-glutamic acid + H+ + NADH | mitochondrion | 1.2.1.88 | PUT2 | -
r_0673: L-4-hydroxyglutamate semialdehyde dehydrogenase | H2O + L-4-hydroxyglutamic semialdehyde + NAD <=> erythro-4-hydroxy-L-glutamic acid + 2 H+ + NADH | mitochondrion | 1.2.1.88 | PUT2 | -
r_0682: L-erythro-4-hydroxyglutamate:2-oxoglutarate aminotransferase | 2-oxoglutarate + erythro-4-hydroxy-L-glutamic acid => 4-hydroxy-2-oxoglutarate + L-glutamate | mitochondrion | 2.6.1.1 | AAT1 | -
r_0012: 1-pyrroline-5-carboxylate dehydrogenase | 1-pyrroline-5-carboxylate + 2 H2O + NAD <=> H+ + L-glutamate + NADH | mitochondrion | 1.2.1.88 | PUT2 | -
r_0217: aspartate transaminase | L-glutamate + oxaloacetate => 2-oxoglutarate + L-aspartate | mitochondrion | 2.6.1.1 | AAT1 | -
r_0681: L-erythro-4-hydroxyglutamate:2-oxoglutarate aminotransferase | 2-oxoglutarate + erythro-4-hydroxy-L-glutamic acid => 4-hydroxy-2-oxoglutarate + L-glutamate | cytoplasm | 2.6.1.1 | AAT2 | -
r_0687: L-hydroxyproline reductase (NADP) | 1-pyrroline-3-hydroxy-5-carboxylic acid + 2 H+ + NADPH => L-proline + NADP(+) | cytoplasm | 1.5.1.2 | PRO3 | -
r_0936: poylamine oxidase | H2O + N(1)-acetylspermine + oxygen => 3-aminopropanal + hydrogen peroxide + N(1)-acetylspermidine | cytoplasm | 1.5.3.17 | FMS1 | -
r_0929: polyamine oxidase | H2O + N(1)-acetylspermidine + oxygen => 3-aminopropanal + hydrogen peroxide + N-acetylputrescine | cytoplasm | 1.5.3.17 | FMS1 | -
r_0940: proline oxidase (NAD) | FAD + L-proline => 1-pyrroline-5-carboxylate + FADH2 | mitochondrion | 1.5.5.2 | PUT1 | -
r_0957: pyrroline-5-carboxylate reductase | 1-pyrroline-5-carboxylate + 2 H+ + NADPH => L-proline + NADP(+) | cytoplasm | 1.5.1.2 | PRO3 | -
r_0218: aspartate transaminase | 2-oxoglutarate + L-aspartate <=> L-glutamate + oxaloacetate | peroxisome | 2.6.1.1 | AAT2 | -
r_1065: tyrosine transaminase | 3-(4-hydroxyphenyl)pyruvate + L-glutamate => 2-oxoglutarate + L-tyrosine | peroxisome | 2.6.1.1 | AAT2 | -
r_0683: L-erythro-4-hydroxyglutamate:2-oxoglutarate aminotransferase | 2-oxoglutarate + erythro-4-hydroxy-L-glutamic acid => 4-hydroxy-2-oxoglutarate + L-glutamate | peroxisome | 2.6.1.1 | AAT2 | -